Organism: Rattus norvegicus (translated from human by orthology)

Regulation collected from pathway and interaction resources:
1. Myc (Myc proto-oncogene protein) activates [this gene product] [SPIKE; PMID 17093053]
2. A0A0G2JSI8 regulates transcription of [this gene product] [HTRIdb; PMID 20610535]
3. Binding partners, no direction known: Atp5f1e [HINT, HuRI, IntAct; PMID 33961781, 37244256, 32296183]; LOC100361879 [HINT, HuRI, IntAct; PMID 33961781, 37244256, 32296183]

Target: Atp5f1d
Identifier: G3V7Y3